A KEGG organism pathway
Organism: Flavobacterium keumense (Prokaryotes > Bacteria > Bacteroidota > Flavobacterium)
Genes are placed on KEGG's reference pathway by orthology. The organism may not use every step.
Only part of this genome's gene assignments is listed here.

Reactions:
- Octadecanoyl-[acyl-carrier protein] => Oleoyl-[acyl-carrier protein]. Octadecanoyl-[acyl-carrier protein] + 2 Reduced ferredoxin + Oxygen + 2 H+ <=> Oleoyl-[acyl-carrier protein] + 2 Oxidized ferredoxin + 2 H2O (R03370, EC 1.14.19.2). Catalysed by acyl-[acyl-carrier protein] desaturase: MG292_03260.

Name of this pathway: Biosynthesis of unsaturated fatty acids - Flavobacterium keumense
KEGG pathway fke01040
Class: Metabolism > Lipid metabolism
